Citrate cycle (TCA cycle) - Neobacillus cucumis
KEGG pathway ncm00020
Organism: Neobacillus cucumis (Prokaryotes > Bacteria > Bacilli > Neobacillus)
Genes are placed on KEGG's reference pathway by orthology. The organism may not use every step.
Only part of this genome's gene assignments is listed here.
Class: Metabolism > Carbohydrate metabolism

## Citrate cycle, second carbon oxidation, 2-oxoglutarate => oxaloacetate (module M00011, complete in this genome)
(1) 2-Oxoglutarate + Enzyme N6-(lipoyl)lysine => [Dihydrolipoyllysine-residue succinyltransferase] S-succinyldihydrolipoyllysine. 2-Oxoglutarate + Thiamin diphosphate <=> 3-Carboxy-1-hydroxypropyl-ThPP + CO2 (R00621, EC 1.2.4.2). Catalysed by 2-oxoglutarate dehydrogenase E1 component: QNK12_07570, QNK12_13755, QNK12_21030. Then: 3-Carboxy-1-hydroxypropyl-ThPP + Enzyme N6-(lipoyl)lysine <=> [Dihydrolipoyllysine-residue succinyltransferase] S-succinyldihydrolipoyllysine + Thiamin diphosphate (R03316, EC 1.2.4.2). Catalysed by 2-oxoglutarate dehydrogenase E1 component: QNK12_07570, QNK12_13755, QNK12_21030. Alternatively: 2-Oxoglutarate + Enzyme N6-(lipoyl)lysine <=> [Dihydrolipoyllysine-residue succinyltransferase] S-succinyldihydrolipoyllysine + CO2 (R01700, EC 1.2.4.2). Catalysed by 2-oxoglutarate dehydrogenase E1 component: QNK12_07570, QNK12_13755, QNK12_21030.
(2) [Dihydrolipoyllysine-residue succinyltransferase] S-succinyldihydrolipoyllysine <=> Succinyl-CoA + Enzyme N6-(dihydrolipoyl)lysine. Succinyl-CoA + Enzyme N6-(dihydrolipoyl)lysine <=> CoA + [Dihydrolipoyllysine-residue succinyltransferase] S-succinyldihydrolipoyllysine (R02570, EC 2.3.1.61). Catalysed by 2-oxoglutarate dehydrogenase E2 component (dihydrolipoamide succinyltransferase): odhB (QNK12_07565), odhB (QNK12_13760), odhB (QNK12_21025).
(3) Enzyme N6-(dihydrolipoyl)lysine <=> Enzyme N6-(lipoyl)lysine. Enzyme N6-(dihydrolipoyl)lysine + NAD+ <=> Enzyme N6-(lipoyl)lysine + NADH + H+ (R07618, EC 1.8.1.4). Catalysed by dihydrolipoyl dehydrogenase: lpdA (QNK12_08290), lpdA (QNK12_22615), lpdA (QNK12_24785).
* Alternative to steps 1-2: 2-Oxoglutarate <=> Succinyl-CoA. 2 Reduced ferredoxin + Succinyl-CoA + CO2 + 2 H+ <=> 2 Oxidized ferredoxin + 2-Oxoglutarate + CoA (R01197, EC 1.2.7.11, 1.2.7.3). Catalysed by 2-oxoglutarate/2-oxoacid ferredoxin oxidoreductase subunit alpha: QNK12_09310; 2-oxoglutarate/2-oxoacid ferredoxin oxidoreductase subunit beta: QNK12_09315.
(4) Succinyl-CoA <=> Succinate. ATP + Succinate + CoA <=> ADP + Orthophosphate + Succinyl-CoA (R00405, EC 6.2.1.5). Catalysed by succinyl-CoA synthetase alpha subunit: sucD (QNK12_09020); succinyl-CoA synthetase beta subunit: sucC (QNK12_09015). Alternatively: Succinyl-CoA + Acetate <=> Acetyl-CoA + Succinate (R10343, EC 2.8.3.18). Catalysed by succinyl-CoA:acetate CoA-transferase: QNK12_01895.
(5) Succinate <=> Fumarate. Quinone + Succinate <=> Hydroquinone + Fumarate (R02164, EC 1.3.5.1). Catalysed by succinate dehydrogenase flavoprotein subunit: sdhA (QNK12_24020); succinate dehydrogenase iron-sulfur subunit: QNK12_18800, sdhB (QNK12_24015).
(6) Fumarate <=> (S)-Malate. (S)-Malate <=> Fumarate + H2O (R01082, EC 4.2.1.2). Catalysed by fumarate hydratase, class I: QNK12_04280; fumarate hydratase, class II: fumC (QNK12_06015).
(7) (S)-Malate => Oxaloacetate. (S)-Malate + NAD+ <=> Oxaloacetate + NADH + H+ (R00342, EC 1.1.1.37). Catalysed by malate dehydrogenase: mdh (QNK12_19065), mdh (QNK12_24235). Alternatively: (S)-Malate + Quinone <=> Oxaloacetate + Hydroquinone (R00361, EC 1.1.5.4). Catalysed by malate dehydrogenase (quinone): QNK12_20650, QNK12_30955.

## Citrate cycle, first carbon oxidation, oxaloacetate => 2-oxoglutarate (module M00010, complete in this genome)
(1) Oxaloacetate + Acetyl-CoA <=> Citrate. Citrate + CoA <=> Acetyl-CoA + H2O + Oxaloacetate (R00351, EC 2.3.3.1, 2.3.3.5). Catalysed by citrate synthase: QNK12_20660, citZ (QNK12_24245).
(2) Citrate <=> Isocitrate. Citrate <=> cis-Aconitate + H2O (R01325, EC 4.2.1.3). Catalysed by aconitate hydratase: acnA (QNK12_03005), acnA (QNK12_16935). Then: Isocitrate <=> cis-Aconitate + H2O (R01900, EC 4.2.1.3). Catalysed by aconitate hydratase: acnA. Alternatively: Citrate <=> Isocitrate (R01324, EC 4.2.1.3). Catalysed by aconitate hydratase: acnA.
(3) Isocitrate => 2-Oxoglutarate. Isocitrate + NADP+ <=> Oxalosuccinate + NADPH + H+ (R01899, EC 1.1.1.42). Catalysed by isocitrate dehydrogenase: icd (QNK12_24240). Then: Oxalosuccinate <=> 2-Oxoglutarate + CO2 (R00268, EC 1.1.1.42). Catalysed by isocitrate dehydrogenase: icd. Alternatively: Isocitrate + NADP+ <=> 2-Oxoglutarate + CO2 + NADPH + H+ (R00267, EC 1.1.1.42). Catalysed by isocitrate dehydrogenase: icd.

## Pyruvate oxidation, pyruvate => acetyl-CoA (module M00307, complete in this genome)
(1) Pyruvate + Thiamin diphosphate => 2-(alpha-Hydroxyethyl)thiamine diphosphate. Pyruvate + Thiamin diphosphate <=> 2-(alpha-Hydroxyethyl)thiamine diphosphate + CO2 (R00014, EC 1.2.4.1). Catalysed by pyruvate dehydrogenase E1 component subunit alpha: pdhA (QNK12_08275); pyruvate dehydrogenase E1 component subunit beta: QNK12_08280.
(2) 2-(alpha-Hydroxyethyl)thiamine diphosphate + Enzyme N6-(lipoyl)lysine <=> [Dihydrolipoyllysine-residue acetyltransferase] S-acetyldihydrolipoyllysine + Thiamin diphosphate (R03270, EC 1.2.4.1). Catalysed by pyruvate dehydrogenase E1 component subunit alpha: pdhA; pyruvate dehydrogenase E1 component subunit beta: QNK12_08280.
(3) [Dihydrolipoyllysine-residue acetyltransferase] S-acetyldihydrolipoyllysine <=> Acetyl-CoA + Enzyme N6-(dihydrolipoyl)lysine. Acetyl-CoA + Enzyme N6-(dihydrolipoyl)lysine <=> CoA + [Dihydrolipoyllysine-residue acetyltransferase] S-acetyldihydrolipoyllysine (R02569, EC 2.3.1.12). Catalysed by pyruvate dehydrogenase E2 component (dihydrolipoyllysine-residue acetyltransferase): QNK12_08285, QNK12_09535, QNK12_10385.
* Alternative to steps 1-3: Pyruvate => Acetyl-CoA. Pyruvate + CoA + NAD+ <=> Acetyl-CoA + CO2 + NADH + H+ (R00209, EC 1.2.1.104). Catalysed by pyruvate dehydrogenase E1 component subunit alpha: pdhA; pyruvate dehydrogenase E1 component subunit beta: QNK12_08280; dihydrolipoyl dehydrogenase: lpdA; pyruvate dehydrogenase E2 component (dihydrolipoyllysine-residue acetyltransferase): QNK12_08285, QNK12_09535, QNK12_10385. Alternatively: 2 Reduced ferredoxin + Acetyl-CoA + CO2 + 2 H+ <=> 2 Oxidized ferredoxin + Pyruvate + CoA (R01196, EC 1.2.7.1, 1.2.7.11). Catalysed by pyruvate ferredoxin oxidoreductase alpha subunit: QNK12_07965, QNK12_16160; pyruvate ferredoxin oxidoreductase gamma subunit: QNK12_07960, QNK12_16165; 2-oxoglutarate/2-oxoacid ferredoxin oxidoreductase subunit alpha: QNK12_09310; 2-oxoglutarate/2-oxoacid ferredoxin oxidoreductase subunit beta: QNK12_09315.
(4) Enzyme N6-(dihydrolipoyl)lysine <=> Enzyme N6-(lipoyl)lysine. Reaction R07618 (lpdA), as in step 3 of module M00011.

## Further reactions
* Oxaloacetate => Phosphoenolpyruvate. ATP + Oxaloacetate <=> ADP + Phosphoenolpyruvate + CO2 (R00341, EC 4.1.1.49). Catalysed by phosphoenolpyruvate carboxykinase (ATP): pckA (QNK12_24750).

## Modules complete in this genome
* Citrate cycle, first carbon oxidation, oxaloacetate => 2-oxoglutarate (M00010)
* Citrate cycle, second carbon oxidation, 2-oxoglutarate => oxaloacetate (M00011)
* Gluconeogenesis, oxaloacetate => fructose-6P (M00003)
* Pyruvate oxidation, pyruvate => acetyl-CoA (M00307)
